One subsystem of EMBL GEMs Rhodonellum psychrophilum GCM71 DSM 17998, a genome-scale metabolic model of Rhodonellum psychrophilum GCM71 DSM 17998: 3 reactions and 5 genes.
The model file names no subsystems; reactions are grouped by the subsystem or pathway that their identifiers have in BiGG, VMH, KEGG or MetaCyc, so a group may be only a fragment of its pathway.

- ATP + Bicarbonate + Pyruvate → ADP + H+ + Oxaloacetate + Phosphate in the cytosol. Pyruvate carboxylase (EC 6.4.1.1), encoded by WP_019596850.1 or WP_019599498.1.
- NAD+ + Dihydrolipoamide → H+ + NADH + Lipoamide in the cytosol. Pyruvate dehydrogenase (dihydrolipoamide dehydrogenase) reversible (EC 1.8.1.4), encoded by WP_019596687.1 or WP_019599890.1.
- 2-Oxoglutarate + H+ + Lipoamide ⇌ CO2 + S Succinyldihydrolipoamide in the cytosol. Oxoglutarate dehydrogenase (lipoamide) (EC 1.2.4.2), encoded by WP_019596684.1.

Subsystem: TCA cycle